Organism: Marchantia polymorpha
Source: MapMan bin assignment (MapMan store resource 538)

Genes assigned to this bin (1):
- mapoly0005s0186

MapMan bin: Cellular respiration > tricarboxylic acid cycle > succinyl-CoA ligase heterodimer > subunit beta
Identifier: 2.3.5.2
Parent bin: Cellular respiration > tricarboxylic acid cycle > succinyl-CoA ligase heterodimer
